Organism: Triticum urartu
Source: WheataCyc enzyme list, placed on PMN pathways by enzyme name (computationally predicted pathway/genome database)

Reactions in order:
1. 2 acetyl-CoA <=> acetoacetyl-CoA + coenzyme A (EC 2.3.1.16, 2.3.1.9)
   enzyme: acetyl-CoA acetyltransferase, encoded by TuG1812G0700004413.01, TuG1812S0000408000.01, TuG1812G0300005307.01, TuG1812G0500001945.01
2. acetoacetyl-CoA + H2O + acetyl-CoA => H+ + coenzyme A + (S)-3-hydroxy-3-methylglutaryl-CoA (EC 2.3.3.10)
   enzyme: hydroxymethyl glutaryl-CoA synthase, encoded by TuG1812G0700002855.01, TuG1812G0500005330.01
3. 2 H+ + 2 NADPH + (S)-3-hydroxy-3-methylglutaryl-CoA <=> 2 NADP+ + coenzyme A + (R)-mevalonate (EC 1.1.1.34)
   enzyme: hydroxymethylglutaryl-CoA reductase, encoded by TuG1812G0700002624.01, TuG1812S0002744300.01, TuG1812G0600003070.01
4. (R)-mevalonate + ATP <=> H+ + (R)-5-phosphomevalonate + ADP (EC 2.7.1.36)
   enzyme: mevalonate kinase, encoded by TuG1812G0200006038.01, TuG1812U0000261000.01
5. (R)-5-phosphomevalonate + ATP <=> (R)-mevalonate diphosphate + ADP (EC 2.7.4.2)
   enzyme: phosphomevalonate kinase, encoded by TuG1812G0400002605.01
6. (R)-mevalonate diphosphate + ATP => phosphate + CO2 + 3-methylbut-3-en-1-yl diphosphate + ADP (EC 4.1.1.33)
   enzyme: diphosphomevalonate decarboxylase, encoded by TuG1812S0000100600.01, TuG1812G0500004644.01, TuG1812G0300005650.01, TuG1812G0300005652.01, TuG1812G0700001631.01
7. 3-methylbut-3-en-1-yl diphosphate <=> prenyl diphosphate (EC 5.3.3.2)
   enzyme: isopentenyl-diphosphate Delta-isomerase, encoded by TuG1812G0200002440.01, TuG1812G0200003415.01, TuG1812G0100002997.01

Genes (20): TuG1812G0700004413.01, TuG1812S0000408000.01, TuG1812G0300005307.01, TuG1812G0500001945.01, TuG1812G0700002855.01, TuG1812G0500005330.01, TuG1812G0700002624.01, TuG1812S0002744300.01, TuG1812G0600003070.01, TuG1812G0200006038.01, TuG1812U0000261000.01, TuG1812G0400002605.01, TuG1812S0000100600.01, TuG1812G0500004644.01, TuG1812G0300005650.01, TuG1812G0300005652.01, TuG1812G0700001631.01, TuG1812G0200002440.01, TuG1812G0200003415.01, TuG1812G0100002997.01

Pathway name: mevalonate pathway I

Identifier: PWY-922
Synonyms: isoprenoid pathway; MVA pathway; isopentenyl diphosphate biosynthesis; dimethylallyl diphosphate biosynthesis
Pathway class: Mevalonate Pathways
Part of: superpathway of geranylgeranyldiphosphate biosynthesis I (via mevalonate)
Linked pathways: 3-methylbut-3-en-1-yl diphosphate -> geranyl diphosphate biosynthesis; acetyl-CoA -> pyruvate decarboxylation to acetyl CoA; prenyl diphosphate -> trans, trans-farnesyl diphosphate biosynthesis; (2E,6E)-farnesyl diphosphate -> superpathway of ergosterol biosynthesis I
Evidence in the reference record: computational

Summary (from the reference record of this pathway):
General Information: The biosynthesis of 3-methylbut-3-en-1-yl diphosphate (IPP) occurs via two distinct routes: the mevalonate pathway I (MVA pathway, this pathway) and the methylerythritol phosphate pathway I (MEP pathway). In the former, IPP is synthesized from the condensation of three acetyl-CoA molecules; General background: The biosynthesis of isopentenyl pyrophosphate (IPP) occurs via two distinct routes: the mevalonate pathway (MVA pathway, this pathway) and the methylerythritol phosphate pathway I (MEP pathway) [PMID 10584331]. In the former, IPP is synthesized from the condensation of three acetyl-CoA molecules; in contrast the MEP pathway occurs via the condensation of pyruvate and D-glyceraldehyde 3-phosphate. For many years, the MVA pathway was considered to be the sole source of IPP in all living organisms, however, several inconsistencies led to the discovery of the MEP pathway in bacteria and plants. In the latter the MVA pathway is located in the cytosol whilst the MEP pathway is found in plastids [PMID 12735695]. In eukaryotic cells, the mevalonate pathway leads to phytosterol biosynthesis (plants), superpathway of ergosterol biosynthesis I and dolichols via the formation of farnesyl diphosphate (FPP). IPP from this pathway is also used to synthesize cytosolic geranylgeranyl diphosphate (GGPP) which is used (along with FPP) for the prenylation of proteins. In plants, the mevalonate pathway is also a source of isoprene units for the biosynthesis of a variety of terpenoids (cytokinins, brassinosteroids, sesquiterpenes, polyprenoids). However, the MVA pathway appears not to function independently from the MEP pathway but rather interacts through metabolic cross-talk [PMID 12736259]. About the pathway: This pathway described as mevalonat pathway displays the enzymatic steps that lead to mevalonate and the further conversion towards dimethylallyl pyrophosphate (DMPP) one of the crucial intermediates that give rise to several terpenoid and plant hormone pathways. Most of the enzymes characterized in Arabidopsis thaliana from this pathway have been demonstrated to be fully functional, largely through functional complementation of bacterial and yeast mutant strains. The first enzyme of the pathway, i.e. acetoacetyl (AcAc)-CoA thiolase (AACT; EC 2.3.1.9) that catalyzes the condensation of two acetyl-CoA to form acetoacetyl-CoA has not yet been identified in Arabidopsis. The following enzyme hydroxymethylglutaryl-CoA synthase (HMGS) catalyzes the formation of the thermodynamically favourable aldol condensation of one molecule of AcAc-CoA with acetyl-CoA to form one molecule of S-HMG-CoA [PMID 8566777]. The proposal that the conversion from acetyl-CoA to hydroxymethylglutaryl-CoA comprising two enzymatic steps is carried out by a single enzyme [PMID 1685759] [PMID 8123686] was not confirmed as the yeast mutant deficient in acetoacetyl-CoA thiolase could not be functionally complemented. The isolation and characterization of hydroxymethylglutaryl-CoA synthase from Brassica juncea indicates that those conversions are conducted by two independent proteins [PMID 15233626]. The last enzymatic step to form mevalonate is accomplished by hydroxymethylglutaryl-CoA (HMG-CoA) reductase, which are encoded in Arabidopsis by two genes HMG1 and HMG2 from which HMG1 forms two isoforms, HMGR1S and HMGR1L [PMID 10333388]. The enzyme is located within the Endoplasmatic Reticulum (ER) but has also been found within new and so far unidentified vesicular structures in the cytoplasm and within the vacuole of differentiated cotyledon cells [PMID 15618432]. The remaining steps towards DMPP comprise two phosphorylation steps to convert mevalonate to mevalonate-5-diphosphate [PMID 7958957] [PMID 10794536]. Following the ATP-dependent decarboxylation of mevalonate-5-diphosphate to generate isopentenyl-pyrophosphate (IPP) [PMID 10344201] the final enzyme of the pathway, isopentenyl-diphosphate delta-isomerase encoded by two genes (IPP1, IPP2) forms dimethylallyl pyrophosphate (DMPP) [PMID 9484444].
